One subsystem of EMBL GEMs Nocardioides exalbidus DSM 22017, a genome-scale metabolic model of Nocardioides exalbidus DSM 22017: 3 reactions and 4 genes.
The model file names no subsystems; reactions are grouped by the subsystem or pathway that their identifiers have in BiGG, VMH, KEGG or MetaCyc, so a group may be only a fragment of its pathway.

reaction | equation | compartment | EC | gene rule | PMID
Alcohol dehydrogenase  glycerol  NADP | D-Glyceraldehyde + H+ + NADPH => Glycerol + NADP+ | cytosol | 1.1.1.72 | WP_090968606.1 or WP_090968804.1 | -
Dihydroxyacetone kinase | ATP + Dihydroxyacetone => ADP + Dihydroxyacetone phosphate + H+ | cytosol | 2.7.1.29 | WP_090972609.1 | -
D-Glyceraldehyde dehydrogenase | D-Glyceraldehyde + H2O + NAD+ => (R)-Glycerate + 2 H+ + NADH | cytosol | 1.2.1.3 | WP_090969707.1 | -

Genes: WP_090968606.1, WP_090968804.1, WP_090972609.1, WP_090969707.1

Subsystem: Glycerolipid metabolism